Gluconeogenesis in Mycoplasma amphoriforme A39

Class: Carbohydrate biosynthesis. Proteins placed by automatic annotation (unreviewed entries).

Member: glucose-6-phosphate isomerase (EC 5.3.1.9). Genes: pgi (MAMA39_04340, A0A292IHY2)
  alpha-D-glucose 6-phosphate = beta-D-fructose 6-phosphate [RHEA:11816]
Member: triose-phosphate isomerase (EC 5.3.1.1). Genes: tpiA (MAMA39_03610, A0A292IHS5)
  D-glyceraldehyde 3-phosphate = dihydroxyacetone phosphate [RHEA:18585]
